L-asparagine biosynthesis in Enhydra lutris kenyoni

Class: Amino-acid biosynthesis. Proteins placed by automatic annotation (unreviewed entries).

Sub-pathway: L-asparagine from L-aspartate (L-Gln route)
Step 1 of 1: asparagine synthase (glutamine-hydrolyzing) (EC 6.3.5.4). Genes: LOC111147228 (A0A2Y9JCS1)
  L-aspartate + L-glutamine + ATP + H2O = L-asparagine + L-glutamate + AMP + diphosphate + H(+) [RHEA:12228]
